A KEGG organism pathway
Organism: Salvia miltiorrhiza (redroot sage) (Eukaryotes > Plants > Eudicots > Mint family)
Derived from the reference map by orthology, which does not show that the pathway is active here.
Only part of this genome's gene assignments is listed here.

Reactions:
  Plastoquinol + Oxidized plastocyanin => Plastoquinone + Reduced plastocyanin. Plastoquinol + 2 Oxidized plastocyanin + 2 H+ <=> Plastoquinone + 2 Reduced plastocyanin + 4 H+ (R03817, EC 7.1.1.6). Catalysed by cytochrome b6-f complex iron-sulfur subunit: 131009300.
  Plastoquinone + H2O => Plastoquinol + Oxygen. 2 H2O + 2 Plastoquinone + 4 hn <=> Oxygen + 2 Plastoquinol (R09503, EC 1.10.3.9). Catalysed by photosystem II P680 reaction center D1 protein: psbA (14675973); photosystem II P680 reaction center D2 protein: psbD (14675998).
  Reduced plastocyanin + Oxidized ferredoxin => Oxidized plastocyanin + Reduced ferredoxin. Reduced plastocyanin + Oxidized ferredoxin + hn <=> Oxidized plastocyanin + Reduced ferredoxin (R09542, EC 1.97.1.12). Catalysed by photosystem I P700 chlorophyll a apoprotein A1: psaA (14676006); photosystem I P700 chlorophyll a apoprotein A2: psaB (14676005); photosystem I iron-sulfur center: psaC (14676078).

Other genes on the map:
  atpI (14675986): F-type H+-transporting ATPase subunit a [K02108]
  130995272: F-type H+-transporting ATPase subunit b [K02109]
  atpF (14675984): F-type H+-transporting ATPase subunit b [K02109]
  atp8 (18126409): F-type H+-transporting ATPase subunit b [K02109]
  atpH (14675985): F-type H+-transporting ATPase subunit c [K02110]
  atpA (14675983): F-type H+/Na+-transporting ATPase subunit alpha [K02111; EC 7.1.2.2, 7.2.2.1]
  atpB (14676019): F-type H+/Na+-transporting ATPase subunit beta [K02112; EC 7.1.2.2, 7.2.2.1]
  atpB (18126269): F-type H+/Na+-transporting ATPase subunit beta [K02112; EC 7.1.2.2, 7.2.2.1]
  130994309: ATP synthase delta chain, chloroplastic-like [K02113]
  atpE (14676018): F-type H+-transporting ATPase subunit epsilon [K02114]
  atpE (18126270): F-type H+-transporting ATPase subunit epsilon [K02114]
  petA (14676025): apocytochrome f [K02634]
  130998550: cytochrome b6 [K02635]
  petB (14676044): cytochrome b6 [K02635]
  130996822: cytochrome b6-f complex subunit 4 [K02637]
  petD (14676045): cytochrome b6-f complex subunit 4 [K02637]
  petG (14676031): cytochrome b6-f complex subunit 5 [K02640]
  petG (18126276): cytochrome b6-f complex subunit 5 [K02640]
  130991501: photosystem I subunit II [K02692]
  131026312: photosystem I subunit III [K02694]
  130992478: photosystem I subunit VI [K02695]
  psaI (14676022): photosystem I subunit VIII [K02696]
  psaJ (14676034): photosystem I subunit IX [K02697]
  130985131: photosystem I subunit X [K02698]
  130999372: photosystem I subunit XI [K02699]
  130989942: photosystem I subunit PsaN [K02701]
  130996819: photosystem II CP47 chlorophyll apoprotein [K02704]
  psbB (14676040): photosystem II CP47 chlorophyll apoprotein [K02704]
  psbC (14675999): photosystem II CP43 chlorophyll apoprotein [K02705]
  psbE (14676029): photosystem II cytochrome b559 subunit alpha [K02707]
  psbF (14676028): photosystem II cytochrome b559 subunit beta [K02708]
  psbH (14676043): photosystem II PsbH protein [K02709]
  psbI (14675979): photosystem II PsbI protein [K02710]
  psbJ (14676026): photosystem II PsbJ protein [K02711]
  psbK (14675978): photosystem II PsbK protein [K02712]
  psbL (14676027): photosystem II PsbL protein [K02713]
  psbT (14676041): photosystem II PsbT protein [K02718]
  131025371: photosystem II PsbY protein [K02723]
  psbZ (14676001): photosystem II PsbZ protein [K02724]
  131023958: photosystem II 22kDa protein [K03542]
  petN (14675992): cytochrome b6-f complex subunit 8 [K03689]
  131009314: photosystem II Psb27 protein [K08902]
  130986095: photosystem I subunit V [K08905]
  131026320: cytochrome c6 [K08906]

The pathway described above: Photosynthesis - Salvia miltiorrhiza (redroot sage)
KEGG pathway smil00195
Class: Metabolism > Energy metabolism

Modules complete in this genome:
  F-type ATPase, prokaryotes and chloroplasts (M00157)
  Photosystem II (M00161)
